Pathway: Bacterial chemotaxis - Paraurantiacibacter namhicola
KEGG pathway anh02030
Organism: Paraurantiacibacter namhicola (Prokaryotes > Bacteria > Alphaproteobacteria > Paraurantiacibacter)
Projected from a reference pathway through KEGG orthologs, so not all of it need apply to this organism.
Class: Cellular Processes > Cell motility

Chemotaxis is the process by which cells sense chemical gradients in their environment and then move towards more favorable conditions. In chemotaxis, events at the receptors control autophosphorylation of the CheA histidine kinase, and the phosphohistidine is the substrate for the response regulator CheY, which catalyzes the transfer of the phosphoryl group to a conserved aspartate. The resulting CheY-P can interact with the switch mechanism in the motor. This interaction causes a change in behavior, such as in direction or speed of rotation of flagella.

Genes:
- cheR (A6F65_00731): Chemotaxis protein methyltransferase [K13924; EC 2.1.1.80, 3.1.1.61]
